One subsystem of EMBL GEMs Phenylobacterium zucineum HLK1, a genome-scale metabolic model of Phenylobacterium zucineum HLK1: 10 reactions and 23 genes.
The model file names no subsystems; reactions are grouped by the subsystem or pathway that their identifiers have in BiGG, VMH, KEGG or MetaCyc, so a group may be only a fragment of its pathway.

- Cys-Gly + H2O -> L-Cysteine + Glycine in the cytosol. Alanyl aminopeptidase (cys-gly) (EC 3.4.13.18), encoded by WP_012520920.1 or WP_012522257.1 or WP_012523227.1.
- L-Cysteine + H2O -> Hydrogen sulfide + Ammonium + Pyruvate in the cytosol. Cysteine Desulfhydrase (EC 4.4.1.8), encoded by WP_012522185.1 or WP_012523459.1.
- O-Acetyl-L-serine + Hydrogen sulfide -> Acetate + L-Cysteine + H+ in the cytosol. Cysteine synthase (EC 2.5.1.65), encoded by WP_012522182.1 or WP_012522384.1 or WP_012523904.1.
- ATP + GTP + H2O + Sulfate -> Adenosine 5'-phosphosulfate + GDP + Phosphate + Diphosphate in the cytosol. Sulfate adenyltransferase (EC 2.7.7.4), encoded by WP_012521769.1 or (WP_012522814.1 and WP_012522815.1) or (WP_012522814.1 and WP_012523528.1).
- Adenosine 5'-phosphosulfate + ATP -> ADP + H+ + 3'-Phosphoadenylyl sulfate in the cytosol. Adenylyl-sulfate kinase (EC 2.7.1.25), encoded by WP_049758161.1.
- 3'-Phosphoadenylyl sulfate + Reduced thioredoxin -> 2 H+ + Adenosine 3',5'-bisphosphate + Sulfite + Oxidized thioredoxin in the cytosol. Phosphoadenylyl-sulfate reductase (thioredoxin) (EC 1.8.4.8), encoded by WP_012520581.1 or WP_012520631.1 or WP_041374119.1.
- H2O + Adenosine 3',5'-bisphosphate -> AMP + Phosphate in the cytosol. 3',5'-bisphosphate nucleotidase (EC 3.1.3.7), encoded by WP_012520856.1 or WP_012522512.1.
- Glutaredoxin (reduced) + 3'-Phosphoadenylyl sulfate -> Glutaredoxin (oxidized) + 2 H+ + Adenosine 3',5'-bisphosphate + Sulfite in the cytosol. Phosphoadenylyl-sulfate reductase (glutaredoxin) (EC 1.8.4.8), encoded by WP_012521331.1 or WP_012521559.1.
- Acetyl-CoA + L-Serine <-> O-Acetyl-L-serine + CoA in the cytosol. Serine O-acetyltransferase (EC 2.3.1.30), encoded by WP_012522269.1 or WP_041373490.1.
- O-Acetyl-L-serine + Thiosulfate -> Acetate + S-Sulfo-L-cysteine in the cytosol. O-acetyl-L-serine sulfhydrylase (EC 2.5.1.47), encoded by WP_012521415.1.

Subsystem: Cysteine Metabolism